7-cyano-7-deazaguanine biosynthesis in Flavobacterium macacae

Class: Purine metabolism. Proteins placed by automatic annotation (unreviewed entries).

Member: 6-carboxytetrahydropterin synthase (EC 4.1.2.50). Genes: EG849_07370 (A0A3P3WDJ3), EG849_06335 (A0A3P3WEU9)
  7,8-dihydroneopterin 3'-triphosphate + H2O = 6-carboxy-5,6,7,8-tetrahydropterin + triphosphate + acetaldehyde + 2 H(+) [RHEA:27966]
Member: 7-carboxy-7-deazaguanine synthase (EC 4.3.99.3). Genes: queE (EG849_09425, A0A3P3WC05)
  6-carboxy-5,6,7,8-tetrahydropterin + H(+) = 7-carboxy-7-carbaguanine + NH4(+) [RHEA:27974]
